Selenocompound metabolism - Cicer arietinum (chickpea)
KEGG pathway cam00450
Organism: Cicer arietinum (chickpea) (Eukaryotes > Plants > Eudicots > Pea family)
Derived from the reference map by orthology, which does not show that the pathway is active here.
Class: Metabolism > Metabolism of other amino acids

Reactions:
* L-Selenocysteine => L-Alanine + Hydrogen selenide. L-Selenocysteine + Reduced acceptor <=> Hydrogen selenide + L-Alanine + Acceptor (R03599, EC 4.4.1.16). Catalysed by cysteine desulfurase / selenocysteine lyase: 101514479.
* Selenate => Adenylyl selenate. ATP + Selenate <=> Diphosphate + Adenylyl selenate (R04929, EC 2.7.7.4). Catalysed by 3'-phosphoadenosine 5'-phosphosulfate synthase: 101497289, 101503110.
* L-Selenocystathionine => Selenohomocysteine. L-Selenocystathionine + H2O <=> Selenohomocysteine + Ammonia + Pyruvate (R04941, EC 4.4.1.13). Catalysed by cysteine-S-conjugate beta-lyase: 101495762.
* Selenohomocysteine => L-Selenomethionine. Selenohomocysteine + 5-Methyltetrahydropteroyltri-L-glutamate <=> L-Selenomethionine + Tetrahydropteroyltri-L-glutamate (R09365, EC 2.1.1.14). Catalysed by 5-methyltetrahydropteroyltriglutamate--homocysteine methyltransferase: 101490782, 101497095, 101500594.
* L-Selenomethionine => Methaneselenol. L-Selenomethionine + H2O <=> Methaneselenol + Ammonia + 2-Oxobutanoate (R04770, EC 4.4.1.11). Catalysed by methionine-gamma-lyase: 101492525, 101510719.
* L-Selenomethionine <=> Se-Methylselenomethionine. S-Adenosyl-L-methionine + L-Selenomethionine <=> S-Adenosyl-L-homocysteine + Se-Methylselenomethionine (R04772, EC 2.1.1.12). Catalysed by methionine S-methyltransferase: 101489113.
* L-Selenomethionine => Selenomethionyl-tRNA(Met). ATP + L-Selenomethionine + tRNA(Met) <=> AMP + Diphosphate + Selenomethionyl-tRNA(Met) (R04773, EC 6.1.1.10). Catalysed by methionyl-tRNA synthetase: 101490711, 101492339.
* Selenite => Hydrogen selenide. Hydrogen selenide + 3 NADP+ + 3 H2O <=> Selenite + 3 NADPH + 5 H+ (R03596, EC 1.8.1.9). Catalysed by thioredoxin reductase (NADPH): 101499933, 101506489, 101513349.
* Methylselenic acid => Methaneselenol. 2 NADPH + 2 H+ + Methylselenic acid <=> 2 NADP+ + 2 H2O + Methaneselenol (R09372, EC 1.8.1.9). Catalysed by thioredoxin reductase (NADPH): 101499933, 101506489, 101513349.
